Glycosylphosphatidylinositol-anchor biosynthesis in Panicum hallii var. hallii

Class: Glycolipid biosynthesis. Proteins placed by automatic annotation (unreviewed entries).

Other members. Genes: GQ55_9G629600 (A0A2T7CI93), GQ55_7G333100 (A0A2T7D1Q8), GQ55_5G049900 (A0A2T7DCS6), GQ55_5G051800 (A0A2T7DCZ9), GQ55_5G436100 (A0A2T7DPH1), GQ55_5G490500 (A0A2T7DRI8), GQ55_3G124700 (A0A2T7E8Q1), GQ55_3G413800 (A0A2T7EH90), GQ55_3G459200 (A0A2T7EIV0), GQ55_2G091000 (A0A2T7EN05), GQ55_2G120700 (A0A2T7EP27), GQ55_2G256200 (A0A2T7ESB6), GQ55_1G087400 (A0A2T7F3P7), GQ55_1G277700 (A0A2T7F876), GQ55_1G305300 (A0A2T7F966), GQ55_1G345500 (A0A2T7FAM3), GQ55_1G412800 (A0A2T7FCW0)
